Pathway: Efferocytosis - Lysobacter helvus
KEGG pathway lhx04148
Organism: Lysobacter helvus (Prokaryotes > Bacteria > other Gammaproteobacteria > Lysobacter)
Derived from the reference map by orthology, which does not show that the pathway is active here.
Class: Cellular Processes > Transport and catabolism

Genes
  argI (LYSHEL_09400): arginase [K01476; EC 3.5.3.1]
  LYSHEL_29620: amino acid decarboxylase [K01581; EC 4.1.1.17]
  petA (LYSHEL_19870): ubiquinol-cytochrome c reductase iron-sulfur subunit [K00411; EC 7.1.1.8]
